Pathway: Chloroalkane and chloroalkene degradation - Thermus brockianus
KEGG pathway tbc00625
Organism: Thermus brockianus (Prokaryotes > Bacteria > Deinococcota > Thermus)
The steps and any description are KEGG's general ones. This genome's genes are matched to them by orthology.
Class: Metabolism > Xenobiotics biodegradation and metabolism

[Reactions]
Chloroacetaldehyde => Chloroacetic acid. Chloroacetaldehyde + NAD+ + H2O <=> Chloroacetic acid + NADH + H+ (R05286, EC 1.2.1.3). Catalysed by aldehyde dehydrogenase (NAD+): A0O31_02243.
trans-3-Chloroallyl aldehyde => trans-3-Chloroacrylic acid. trans-3-Chloroallyl aldehyde + H2O <=> trans-3-Chloroacrylic acid + 2 H+ (R05237, EC 1.2.1.3). Catalysed by aldehyde dehydrogenase (NAD+): A0O31_02243.
cis-3-Chloroallyl aldehyde => cis-3-Chloroacrylic acid. cis-3-Chloroallyl aldehyde + H2O <=> cis-3-Chloroacrylic acid + 2 H+ (R05238, EC 1.2.1.3). Catalysed by aldehyde dehydrogenase (NAD+): A0O31_02243.
